Cell cycle organisation > organelle division > plastid division > FtsZ ring placement > assembly regulator (ARC6)
Eragrostis curvula, MapMan bin assignment (PLAZA 5.0)

Identifier: 13.6.1.2.5
Parent bin: Cell cycle organisation > organelle division > plastid division > FtsZ ring placement

Genes assigned to this bin (1):
- EJB05_25435
